# Peptidoglycan biosynthesis - Candidatus Borrelia mahuryensis
KEGG pathway borr00550
Organism: Candidatus Borrelia mahuryensis (Prokaryotes > Bacteria > Spirochaetota > Borrelia)
Genes are placed on KEGG's reference pathway by orthology. The organism may not use every step.
Only part of this genome's gene assignments is listed here.
Class: Metabolism > Glycan biosynthesis and metabolism

Reactions
* UDP-N-acetyl-alpha-D-glucosamine => UDP-N-acetyl-3-(1-carboxyvinyl)-D-glucosamine. Phosphoenolpyruvate + UDP-N-acetyl-alpha-D-glucosamine <=> UDP-N-acetyl-3-(1-carboxyvinyl)-D-glucosamine + Orthophosphate (R00660, EC 2.5.1.7). Catalysed by UDP-N-acetylglucosamine 1-carboxyvinyltransferase: murA (F0310_02340).
* UDP-N-acetylmuramoyl-L-alanine => UDP-N-acetylmuramoyl-L-alanyl-D-glutamate. ATP + UDP-N-acetylmuramoyl-L-alanine + D-Glutamate <=> ADP + Orthophosphate + UDP-N-acetylmuramoyl-L-alanyl-D-glutamate (R02783, EC 6.3.2.9). Catalysed by UDP-N-acetylmuramoylalanine--D-glutamate ligase: murD (F0310_02895).
* UDP-N-acetylmuramoyl-L-alanyl-gamma-D-glutamyl-L-lysine + D-Alanyl-D-alanine => UDPMurNAc(oyl-L-Ala-D-gamma-Glu-L-Lys-D-Ala-D-Ala). ATP + UDP-N-acetylmuramoyl-L-alanyl-gamma-D-glutamyl-L-lysine + D-Alanyl-D-alanine <=> ADP + Orthophosphate + UDPMurNAc(oyl-L-Ala-D-gamma-Glu-L-Lys-D-Ala-D-Ala) (R04573, EC 6.3.2.10). Catalysed by UDP-N-acetylmuramoyl-tripeptide--D-alanyl-D-alanine ligase: murF (F0310_01500).
* MurAc(oyl-L-Ala-D-gamma-Glu-L-Lys-D-Ala-D-Ala)-diphospho-undecaprenol => Undecaprenyl-diphospho-N-acetylmuramoyl-(N-acetylglucosamine)-L-alanyl-gamma-D-glutamyl-L-lysyl-D-alanyl-D-alanine. MurAc(oyl-L-Ala-D-gamma-Glu-L-Lys-D-Ala-D-Ala)-diphospho-undecaprenol + UDP-N-acetyl-alpha-D-glucosamine <=> Undecaprenyl-diphospho-N-acetylmuramoyl-(N-acetylglucosamine)-L-alanyl-gamma-D-glutamyl-L-lysyl-D-alanyl-D-alanine + UDP (R05662, EC 2.4.1.227). Catalysed by UDP-N-acetylglucosamine--N-acetylmuramyl-(pentapeptide) pyrophosphoryl-undecaprenol N-acetylglucosamine transferase: murG (F0310_03815).
* UDP-N-acetylmuramoyl-L-alanyl-gamma-D-glutamyl-meso-2,6-diaminopimelate + D-Alanyl-D-alanine => UDP-N-acetylmuramoyl-L-alanyl-D-glutamyl-6-carboxy-L-lysyl-D-alanyl-D-alanine. ATP + UDP-N-acetylmuramoyl-L-alanyl-gamma-D-glutamyl-meso-2,6-diaminopimelate + D-Alanyl-D-alanine <=> ADP + Orthophosphate + UDP-N-acetylmuramoyl-L-alanyl-D-glutamyl-6-carboxy-L-lysyl-D-alanyl-D-alanine (R04617, EC 6.3.2.10). Catalysed by UDP-N-acetylmuramoyl-tripeptide--D-alanyl-D-alanine ligase: murF.
* Undecaprenyl-diphospho-N-acetylmuramoyl-L-alanyl-D-glutamyl-meso-2,6-diaminopimeloyl-D-alanyl-D-alanine => Undecaprenyl-diphospho-N-acetylmuramoyl-(N-acetylglucosamine)-L-alanyl-D-glutamyl-meso-2,6-diaminopimeloyl-D-alanyl-D-alanine. Undecaprenyl-diphospho-N-acetylmuramoyl-L-alanyl-D-glutamyl-meso-2,6-diaminopimeloyl-D-alanyl-D-alanine + UDP-N-acetyl-alpha-D-glucosamine <=> Undecaprenyl-diphospho-N-acetylmuramoyl-(N-acetylglucosamine)-L-alanyl-D-glutamyl-meso-2,6-diaminopimeloyl-D-alanyl-D-alanine + UDP (R05032, EC 2.4.1.227). Catalysed by UDP-N-acetylglucosamine--N-acetylmuramyl-(pentapeptide) pyrophosphoryl-undecaprenol N-acetylglucosamine transferase: murG.
* trans,trans-Farnesyl diphosphate => di-trans,poly-cis-Undecaprenyl diphosphate. trans,trans-Farnesyl diphosphate + 8 Isopentenyl diphosphate <=> di-trans,poly-cis-Undecaprenyl diphosphate + 8 Diphosphate (R06447, EC 2.5.1.31). Catalysed by undecaprenyl diphosphate synthase: uppS (F0310_00570).
* di-trans,poly-cis-Undecaprenyl diphosphate => di-trans,poly-cis-Undecaprenyl phosphate. di-trans,poly-cis-Undecaprenyl diphosphate + H2O <=> di-trans,poly-cis-Undecaprenyl phosphate + Orthophosphate (R05627, EC 3.6.1.27). Catalysed by undecaprenyl-diphosphatase: F0310_01265.

Other genes on the map
* F0310_00645: penicillin-binding protein [K03587; EC 3.4.16.4]
* ftsW (F0310_01490): peptidoglycan glycosyltransferase [K03588; EC 2.4.99.28]
* F0310_03630: PBP1A family penicillin-binding protein [K05366; EC 2.4.99.28, 3.4.16.4]
* mrdA (F0310_03560): penicillin-binding protein 2 [K05515; EC 3.4.16.4]
* rodA (F0310_03565): peptidoglycan glycosyltransferase [K05837; EC 2.4.99.28]
* F0310_02880: D-alanyl-D-alanine carboxypeptidase family protein [K07260; EC 3.4.17.14]
